EMBL GEMs Mesorhizobium ciceri biovar biserrulae WSM1271: Alanine and Aspartate Metabolism
Organism: Mesorhizobium ciceri biovar biserrulae WSM1271
8 reactions and 19 genes.
The model file names no subsystems; reactions are grouped by the subsystem or pathway that their identifiers have in BiGG, VMH, KEGG or MetaCyc, so a group may be only a fragment of its pathway.

1. Alanine racemase (ALAR), EC 5.1.1.1
   L-Alanine <=> D-Alanine  (cytosol)
   Genes: YP_004140434.1 or YP_004144757.1

2. D-Amino acid dehydrogenase (DAAD), EC 1.4.99.1
   D-Alanine + FAD + H2O => FADH2 + Ammonium + Pyruvate  (cytosol)
   Genes: YP_004140437.1

3. L-alanine transaminase (ALATA_L), EC 2.6.1.2
   2-Oxoglutarate + L-Alanine <=> L-Glutamate + Pyruvate  (cytosol)
   Genes: YP_004141107.1 or YP_004143378.1

4. Aspartate transaminase (ASPTA), EC 2.6.1.1
   2-Oxoglutarate + L-Aspartate <=> L-Glutamate + Oxaloacetate  (cytosol)
   Genes: YP_004141448.1 or YP_004141759.1 or YP_004142503.1 or YP_004142622.1 or YP_004142732.1 or YP_004142884.1 or YP_004145010.1

5. E L-alanine-alpha-keto acid aminotransferase (ASPTA6), EC 2.6.1.12
   L-Alanine + Oxaloacetate <=> L-Aspartate + Pyruvate  (cytosol)
   Genes: YP_004141234.1

6. Asparagine synthase (glutamine-hydrolysing) (ASNS1), EC 6.3.5.4
   L-Aspartate + ATP + L-Glutamine + H2O => AMP + L-Asparagine + L-Glutamate + H+ + Diphosphate  (cytosol)
   Genes: YP_004134586.1 or YP_004139468.1 or YP_004144507.1 or YP_004144523.1

7. L-asparaginase (ASNN), EC 3.5.1.38
   L-Asparagine + H2O => L-Aspartate + Ammonium  (cytosol)
   Genes: YP_004134273.1

8. L-aspartate oxidase (ASPO1), EC 1.4.3.2
   L-Aspartate + H2O + O2 => Hydrogen peroxide + Ammonium + Oxaloacetate  (cytosol)
   Genes: YP_004144722.1